Selenocompound metabolism - Paenarthrobacter ilicis
KEGG pathway pil00450
Organism: Paenarthrobacter ilicis (Prokaryotes > Bacteria > Actinomycetota > Paenarthrobacter)
Projected from a reference pathway through KEGG orthologs, so not all of it need apply to this organism.
Only part of this genome's gene assignments is listed here.
Class: Metabolism > Metabolism of other amino acids

Reactions
Selenate => Adenylyl selenate. ATP + Selenate <=> Diphosphate + Adenylyl selenate (R04929, EC 2.7.7.4). Catalysed by sulfate adenylyltransferase subunit 2: cysD (GMCHHGAN_002830).
